# Discoid Lupus Erythematosus

Organism: Mus musculus
Source: Rat Genome Database disease ontology annotations
Evidence codes: ISO sequence orthology

A chronic form of CUTANEOUS LUPUS ERYTHEMATOSUS in which the skin lesions mimic those of the systemic form but in which systemic signs are rare. It is characterized by the presence of discoid skin plaques showing varying degrees of edema, erythema, scaliness, follicular plugging, and skin atrophy. Lesions are surrounded by an elevated erythematous border. The condition typically involves the face and scalp, but widespread dissemination may occur.

Genes annotated directly (8):
- Anxa1 (annexin A1): ISO PMID:20701627
- Cd40 (CD40 antigen): ISO PMID:18050371
- Cd40lg (CD40 ligand): ISO PMID:18050371
- Cybb (cytochrome b-245, beta polypeptide): ISO from ClinVar PMID:25741868
- H2-Aa (histocompatibility 2, class II antigen A, alpha): susceptibility, ISO PMID:7883595
- Il17a (interleukin 17A): ISO PMID:20493423
- Nat2 (N-acetyltransferase 2 (arylamine N-acetyltransferase)): treatment, ISO PMID:9170150
- Ogg1 (8-oxoguanine DNA-glycosylase 1): ISO from CTD PMID:33072095

Identifier: DOID:9006779
Synonyms: Lupus Erythematosus, Chronic Cutaneous
Parent terms: is a cutaneous lupus erythematosus
